Salicylate biosynthesis

Organism: Solanum tuberosum
Source: Plant Reactome R-STU-1119261; GO: salicylic acid biosynthetic process (GO:0009697)

Inferred computationally, by protein orthology, from the curated rice pathway; names of forms and residue numbers follow that pathway's proteins.

Part of: Secondary metabolism

Steps (the source gives no order):

Step 1. isochorismate synthase, plastid stroma
CRSM -> isochorismate
Location: plastid stroma
Catalyst: LOC102589572, isochorismate synthase activity (EC 5.4.4.2)
Where:
  CRSM = chorismic acid
  isochorismate = isochorismic acid

Step 2. Phenylalanine ammonia-lyase
L-Phe -> NH3 + trans-cinnamate
Location: cytosol
Catalyst: Homologues of phenylalanine ammonia-lyase (LOC_OS04G43760.1), phenylalanine ammonia-lyase activity (EC 4.3.1.24)
Where:
  L-Phe = L-phenylalanine zwitterion
  trans-cinnamate = trans-cinnamic acid
  Homologues of phenylalanine ammonia-lyase (LOC_OS04G43760.1) = any of LOC102596891, LOC102597781, LOC102582618, LOC107057661, LOC102596343, LOC102605661, PGSC0003DMG400031365, PAL
Follows, from another pathway: aromatic amino acid transferase (in Phenylalanine biosynthesis I)
Leads on, in another pathway, to: Trans-cinnamate 4-monooxygenase (in Phenylpropanoid biosynthesis, initial reactions)

Participating genes (9): LOC102582618, LOC102589572, LOC102596343, LOC102596891, LOC102597781, LOC102605661, LOC107057661, PAL, PGSC0003DMG400031365